EMBL GEMs Bacillus niameyensis SIT3: Glycerophospholipid metabolism
Organism: Bacillus niameyensis SIT3
79 reactions and 13 genes.
The model file names no subsystems; reactions are grouped by the subsystem or pathway that their identifiers have in BiGG, VMH, KEGG or MetaCyc, so a group may be only a fragment of its pathway.

- Dodecanoyl-ACP (n-C12:0ACP) + H+ + Phosphate -> Acyl carrier protein + Dodecanoly-phosphate (n-C12:0) in the cytosol. Acyl-(acyl carrier protein):phosphate acyltransferase (C12:0), encoded by WP_062105108.1.
- Dodecanoly-phosphate (n-C12:0) + Glycerol 3-phosphate -> 1-dodecanoyl-sn-glycerol 3-phosphate + H+ + Phosphate in the cytosol. Acyl-phosphate:glycerol-3-phosphate acyltransferase (C12:0), encoded by WP_062104970.1 or WP_084781851.1.
- 1-dodecanoyl-sn-glycerol 3-phosphate + Dodecanoyl-ACP (n-C12:0ACP) -> Acyl carrier protein + 1,2-didodecanoyl-sn-glycerol 3-phosphate in the cytosol. 1-tetradecanoyl-sn-glycerol 3-phosphate O-acyltransferase (n-C12:0) (EC 2.3.1.51), no gene assigned.
- CTP + H+ + 1,2-didodecanoyl-sn-glycerol 3-phosphate -> CDP-1,2-didodecanoylglycerol + Diphosphate in the cytosol. CDP-diacylglycerol synthetase (n-C12:0) (EC 2.7.7.41), encoded by WP_062110233.1.
- CDP-1,2-didodecanoylglycerol + Glycerol 3-phosphate -> CMP + H+ + Phosphatidylglycerophosphate (didodecanoyl, n-C12:0) in the cytosol. Phosphatidylglycerol synthase (n-C12:0) (EC 2.7.8.5), no gene assigned.
- CDP-1,2-didodecanoylglycerol + L-Serine -> CMP + H+ + Phosphatidylserine (didodecanoyl, n-C12:0) in the cytosol. Phosphatidylserine syntase (n-C12:0) (EC 2.7.8.8), encoded by WP_062104611.1.
- H+ + Phosphatidylserine (didodecanoyl, n-C12:0) -> CO2 + Phosphatidylethanolamine (didodecanoyl, n-C12:0) in the cytosol. Phosphatidylserine decarboxylase (n-C12:0) (EC 4.1.1.65), no gene assigned.
- H+ + Myristoyl-ACP (n-C14:0ACP) + Phosphate -> Acyl carrier protein + Tetradecanoyl-phosphate (n-C14:0) in the cytosol. Acyl-(acyl carrier protein):phosphate acyltransferase (C14:0), encoded by WP_062105108.1.
- Glycerol 3-phosphate + Tetradecanoyl-phosphate (n-C14:0) -> 1-tetradecanoyl-sn-glycerol 3-phosphate + H+ + Phosphate in the cytosol. Acyl-phosphate:glycerol-3-phosphate acyltransferase (C14:0), encoded by WP_062104970.1 or WP_084781851.1.
- 1-tetradecanoyl-sn-glycerol 3-phosphate + Myristoyl-ACP (n-C14:0ACP) -> Acyl carrier protein + 1,2-ditetradecanoyl-sn-glycerol 3-phosphate in the cytosol. 1-tetradecanoyl-sn-glycerol 3-phosphate O-acyltransferase (n-C14:0) (EC 2.3.1.51), no gene assigned.
- CTP + H+ + 1,2-ditetradecanoyl-sn-glycerol 3-phosphate -> CDP-1,2-ditetradecanoylglycerol + Diphosphate in the cytosol. CDP-diacylglycerol synthetase (n-C14:0) (EC 2.7.7.41), encoded by WP_062110233.1.
- CDP-1,2-ditetradecanoylglycerol + L-Serine -> CMP + H+ + Phosphatidylserine (ditetradecanoyl, n-C14:0) in the cytosol. Phosphatidylserine syntase (n-C14:0), encoded by WP_062104611.1.
- H+ + Phosphatidylserine (ditetradecanoyl, n-C14:0) -> CO2 + Phosphatidylethanolamine (ditetradecanoyl, n-C14:0) in the cytosol. Phosphatidylserine decarboxylase (n-C14:0), no gene assigned.
- H+ + Phosphate + Cis-tetradec-7-enoyl-[acyl-carrier protein] (n-C14:1) -> Acyl carrier protein + Tetradecanoyl-phosphate (n-C14:1) in the cytosol. Acyl-(acyl carrier protein):phosphate acyltransferase (C14:1), encoded by WP_062105108.1.
- H2O + Tetradecanoyl-phosphate (n-C14:1) -> 2 H+ + Phosphate + Tetradecenoate (n-C14:1) in the cytosol. Acylphosphatase (C14:1), no gene assigned.
- 2-Acyl-sn-glycero-3-phosphoethanolamine (n-C14:1) + ATP + Tetradecenoate (n-C14:1) -> AMP + Phosphatidylethanolamine (ditetradec-7-enoyl, n-C14:1) + Diphosphate in the cytosol. 2-acyl-glycerophospho-ethanolamine acyltransferase (n-C14:1), no gene assigned.
- H+ + Palmitoyl-ACP (n-C16:0ACP) + Phosphate -> Acyl carrier protein + Hexadecanoyl-phosphate (n-C16:0) in the cytosol. Acyl-(acyl carrier protein):phosphate acyltransferase (C16:0), encoded by WP_062105108.1.
- Glycerol 3-phosphate + Hexadecanoyl-phosphate (n-C16:0) -> 1-hexadecanoyl-sn-glycerol 3-phosphate + H+ + Phosphate in the cytosol. Acyl-phosphate:glycerol-3-phosphate acyltransferase (C16:0), encoded by WP_062104970.1 or WP_084781851.1.
- 1-hexadecanoyl-sn-glycerol 3-phosphate + Palmitoyl-ACP (n-C16:0ACP) -> Acyl carrier protein + 1,2-dihexadecanoyl-sn-glycerol 3-phosphate in the cytosol. 1-hexadecanoyl-sn-glycerol 3-phosphate O-acyltransferase (n-C16:0) (EC 2.3.1.51), encoded by WP_062104793.1.
- CTP + H+ + 1,2-dihexadecanoyl-sn-glycerol 3-phosphate -> CDP-1,2-dihexadecanoylglycerol + Diphosphate in the cytosol. CDP-diacylglycerol synthetase (n-C16:0) (EC 2.7.7.41), encoded by WP_062110233.1.
- CDP-1,2-dihexadecanoylglycerol + Myo-Inositol -> CMP + H+ + Phosphatidyl 1D myo inositol in the cytosol. CDPPT160, no gene assigned.
- CDP-1,2-dihexadecanoylglycerol + L-Serine -> CMP + H+ + Phosphatidylserine (dihexadecanoyl, n-C16:0) in the cytosol. Phosphatidylserine syntase (n-C16:0) (EC 2.7.8.8), encoded by WP_062104611.1.
- H+ + Phosphatidylserine (dihexadecanoyl, n-C16:0) -> CO2 + Phosphatidylethanolamine (dihexadecanoyl, n-C16:0) in the cytosol. Phosphatidylserine decarboxylase (n-C16:0) (EC 4.1.1.65), no gene assigned.
- H+ + Cis-hexadec-9-enoyl-[acyl-carrier protein] (n-C16:1) + Phosphate -> Acyl carrier protein + Hexadecanoyl-phosphate (n-C16:1) in the cytosol. Acyl-(acyl carrier protein):phosphate acyltransferase (C16:1), encoded by WP_062105108.1.
- Glycerol 3-phosphate + Hexadecanoyl-phosphate (n-C16:1) -> 1-hexadec-9-enoyl-sn-glycerol 3-phosphate + H+ + Phosphate in the cytosol. Acyl-phosphate:glycerol-3-phosphate acyltransferase (C16:1), encoded by WP_062104970.1 or WP_084781851.1.
- 1-hexadec-9-enoyl-sn-glycerol 3-phosphate + Cis-hexadec-9-enoyl-[acyl-carrier protein] (n-C16:1) -> Acyl carrier protein + 1,2-dihexadec-9-enoyl-sn-glycerol 3-phosphate in the cytosol. 1-hexadec-7-enoyl-sn-glycerol 3-phosphate O-acyltransferase (n-C16:1) (EC 2.3.1.51), encoded by WP_062104793.1.
- CTP + H+ + 1,2-dihexadec-9-enoyl-sn-glycerol 3-phosphate -> CDP-1,2-dihexadec-9-enoylglycerol + Diphosphate in the cytosol. CDP-diacylglycerol synthetase (n-C16:1) (EC 2.7.7.41), encoded by WP_062110233.1.
- CDP-1,2-dihexadec-9-enoylglycerol + L-Serine -> CMP + H+ + Phosphatidylserine (dihexadec-9-enoyl, n-C16:1) in the cytosol. Phosphatidylserine syntase (n-C16:1) (EC 2.7.8.8), encoded by WP_062104611.1.
- H+ + Phosphatidylserine (dihexadec-9-enoyl, n-C16:1) -> CO2 + Phosphatidylethanolamine (dihexadec-9enoyl, n-C16:1) in the cytosol. Phosphatidylserine decarboxylase (n-C16:1) (EC 4.1.1.65), no gene assigned.
- H+ + Octadecanoyl-ACP (n-C18:0ACP) + Phosphate -> Acyl carrier protein + Octadecanoyl-phosphate (n-C18:0) in the cytosol. Acyl-(acyl carrier protein):phosphate acyltransferase (C18:0), encoded by WP_062105108.1.
- Glycerol 3-phosphate + Octadecanoyl-phosphate (n-C18:0) -> 1-octadecanoyl-sn-glycerol 3-phosphate + H+ + Phosphate in the cytosol. Acyl-phosphate:glycerol-3-phosphate acyltransferase (C18:0), encoded by WP_062104970.1 or WP_084781851.1.
- 1-octadecanoyl-sn-glycerol 3-phosphate + Octadecanoyl-ACP (n-C18:0ACP) -> Acyl carrier protein + 1,2-dioctadecanoyl-sn-glycerol 3-phosphate in the cytosol. 1-octadecanoyl-sn-glycerol 3-phosphate O-acyltransferase (n-C18:0) (EC 2.3.1.51), encoded by WP_062104793.1.
- CTP + H+ + 1,2-dioctadecanoyl-sn-glycerol 3-phosphate -> CDP-1,2-dioctadecanoylglycerol + Diphosphate in the cytosol. CDP-diacylglycerol synthetase (n-C18:0) (EC 2.7.7.41), encoded by WP_062110233.1.
- CDP-1,2-dioctadecanoylglycerol + L-Serine -> CMP + H+ + Phosphatidylserine (dioctadecanoyl, n-C18:0) in the cytosol. Phosphatidylserine syntase (n-C18:0) (EC 2.7.8.8), encoded by WP_062104611.1.
- H+ + Phosphatidylserine (dioctadecanoyl, n-C18:0) -> CO2 + Phosphatidylethanolamine (dioctadecanoyl, n-C18:0) in the cytosol. Phosphatidylserine decarboxylase (n-C18:0) (EC 4.1.1.65), no gene assigned.
- H+ + Cis-octadec-11-enoyl-[acyl-carrier protein] (n-C18:1) + Phosphate -> Acyl carrier protein + Octadecanoyl-phosphate (n-C18:1) in the cytosol. Acyl-(acyl carrier protein):phosphate acyltransferase (C18:1), encoded by WP_062105108.1.
- Glycerol 3-phosphate + Octadecanoyl-phosphate (n-C18:1) -> 1-octadec-11-enoyl-sn-glycerol 3-phosphate + H+ + Phosphate in the cytosol. Acyl-phosphate:glycerol-3-phosphate acyltransferase (C18:1), encoded by WP_062104970.1 or WP_084781851.1.
- 1-octadec-11-enoyl-sn-glycerol 3-phosphate + Cis-octadec-11-enoyl-[acyl-carrier protein] (n-C18:1) -> Acyl carrier protein + 1,2-dioctadec-11-enoyl-sn-glycerol 3-phosphate in the cytosol. 1-octadec-7-enoyl-sn-glycerol 3-phosphate O-acyltransferase (n-C18:1) (EC 2.3.1.51), encoded by WP_062104793.1.
- CTP + H+ + 1,2-dioctadec-11-enoyl-sn-glycerol 3-phosphate -> CDP-1,2-dioctadec-11-enoylglycerol + Diphosphate in the cytosol. CDP-diacylglycerol synthetase (n-C18:1) (EC 2.7.7.41), encoded by WP_062110233.1.
- CDP-1,2-dioctadec-11-enoylglycerol + Glycerol 3-phosphate -> CMP + H+ + Phosphatidylglycerophosphate (dioctadec-11-enoyl, n-C18:1) in the cytosol. Phosphatidylglycerol synthase (n-C18:1) (EC 2.7.8.5), no gene assigned.
- Acetol + H+ + NADH -> (R)-Propane-1,2-diol + NAD+ in the cytosol. Aldose reductase (acetol), encoded by WP_062108063.1.
- 1,2-Diacyl-sn-glycerol (didodecanoyl, n-C12:0) + ATP -> ADP + H+ + 1,2-didodecanoyl-sn-glycerol 3-phosphate in the cytosol. Diacylglycerol kinase (n-C12:0), encoded by WP_062104649.1.
- 1,2-Diacyl-sn-glycerol (ditetradecanoyl, n-C14:0) + ATP -> ADP + H+ + 1,2-ditetradecanoyl-sn-glycerol 3-phosphate in the cytosol. Diacylglycerol kinase (n-C14:0), encoded by WP_062104649.1.
- 1,2-Diacyl-sn-glycerol (dihexadecanoyl, n-C16:0) + ATP -> ADP + H+ + 1,2-dihexadecanoyl-sn-glycerol 3-phosphate in the cytosol. Diacylglycerol kinase (n-C16:0) (EC 2.7.1.107), encoded by WP_062104649.1.
- 1,2-Diacyl-sn-glycerol (dioctadec-11-enoyl, n-C18:1) + ATP -> ADP + H+ + 1,2-dioctadec-11-enoyl-sn-glycerol 3-phosphate in the cytosol. Diacylglycerol kinase (n-C18:1), encoded by WP_062104649.1.
- 2-tetradecanoyl-sn-glycerol 3-phosphate + H2O -> Glycerol 3-phosphate + 2 H+ + Tetradecanoate (n-C14:0) in the cytosol. Lysophospholipase L2 (2-acylglycerophosphotidate, n-C14:0) (EC 3.1.1.5), no gene assigned.
- Dodecanoyl-ACP (n-C12:0ACP) + Glycerol 3-phosphate -> 1-dodecanoyl-sn-glycerol 3-phosphate + Acyl carrier protein in the cytosol. Glycerol-3-phosphate acyltransferase (C12:0) (EC 2.3.1.15), encoded by WP_062105108.1.
- Glycerol 3-phosphate + Myristoyl-ACP (n-C14:0ACP) -> 1-tetradecanoyl-sn-glycerol 3-phosphate + Acyl carrier protein in the cytosol. Glycerol-3-phosphate acyltransferase (C14:0) (EC 2.3.1.15), encoded by WP_062105108.1.
- Glycerol 3-phosphate + Palmitoyl-ACP (n-C16:0ACP) -> 1-hexadecanoyl-sn-glycerol 3-phosphate + Acyl carrier protein in the cytosol. Glycerol-3-phosphate acyltransferase (C16:0) (EC 2.3.1.15), encoded by WP_062104970.1 or WP_062105108.1.
- Glycerol 3-phosphate + Cis-hexadec-9-enoyl-[acyl-carrier protein] (n-C16:1) -> 1-hexadec-9-enoyl-sn-glycerol 3-phosphate + Acyl carrier protein in the cytosol. Glycerol-3-phosphate acyltransferase (C16:1) (EC 2.3.1.15), encoded by WP_062104970.1 or WP_062105108.1.
- Glycerol 3-phosphate + Octadecanoyl-ACP (n-C18:0ACP) -> 1-octadecanoyl-sn-glycerol 3-phosphate + Acyl carrier protein in the cytosol. Glycerol-3-phosphate acyltransferase (C18:0) (EC 2.3.1.15), encoded by WP_062104970.1 or WP_062105108.1.
- Glycerol 3-phosphate + Cis-octadec-11-enoyl-[acyl-carrier protein] (n-C18:1) -> 1-octadec-11-enoyl-sn-glycerol 3-phosphate + Acyl carrier protein in the cytosol. Glycerol-3-phosphate acyltransferase (C18:1) (EC 2.3.1.15), encoded by WP_062104970.1 or WP_062105108.1.
- Glycerol 3-phosphate + NAD+ <-> Dihydroxyacetone phosphate + H+ + NADH in the cytosol. Glycerol-3-phosphate dehydrogenase (NAD) (EC 1.1.1.94), encoded by WP_062104797.1.
- Glycerol 3-phosphate + Menaquinone 7 -> Dihydroxyacetone phosphate + Menaquinol 7 in the cytosol. Glycerol 3 phosphate dehydrogenase  menaquinone 7, encoded by WP_062107011.1.
- 2-hexadec-9-enoyl-sn-glycerol 3-phosphate + H2O -> Glycerol 3-phosphate + 2 H+ + Hexadecenoate (n-C16:1) in the cytosol. Lysophospholipase L2 (2-acylglycerophosphotidate, n-C16:1), no gene assigned.
- 2-Acyl-sn-glycero-3-phosphoethanolamine (n-C12:0) + H2O -> Dodecanoate (n-C12:0) + Sn-Glycero-3-phosphoethanolamine + H+ in the cytosol. Lysophospholipase L2 (2-acylglycerophosphoethanolamine, n-C12:0), no gene assigned.
- Sn-Glycero-3-phosphoethanolamine + H2O -> Ethanolamine + Glycerol 3-phosphate + H+ in the cytosol. Glycerophosphodiester phosphodiesterase (Glycerophosphoethanolamine) (EC 3.1.4.46), encoded by WP_062108165.1 or WP_062108196.1.
- 2-Acyl-sn-glycero-3-phosphoethanolamine (n-C14:0) + H2O -> Sn-Glycero-3-phosphoethanolamine + H+ + Tetradecanoate (n-C14:0) in the cytosol. Lysophospholipase L2 (2-acylglycerophosphoethanolamine, n-C14:0), no gene assigned.
- 2-Acyl-sn-glycero-3-phosphoethanolamine (n-C16:0) + H2O -> Sn-Glycero-3-phosphoethanolamine + H+ + Hexadecanoate (n-C16:0) in the cytosol. Lysophospholipase L2 (2-acylglycerophosphoethanolamine, n-C16:0) (EC 3.1.1.5), encoded by WP_062106283.1.
- 2-Acyl-sn-glycero-3-phosphoethanolamine (n-C16:1) + H2O -> Sn-Glycero-3-phosphoethanolamine + H+ + Hexadecenoate (n-C16:1) in the cytosol. Lysophospholipase L2 (2-acylglycerophosphoethanolamine, n-C16:1), no gene assigned.
- 2-Acyl-sn-glycero-3-phosphoethanolamine (n-C18:0) + H2O -> Sn-Glycero-3-phosphoethanolamine + H+ + Octadecanoate (n-C18:0) in the cytosol. Lysophospholipase L2 (2-acylglycerophosphoethanolamine, n-C18:0) (EC 3.1.1.5), encoded by WP_062106283.1.
- 2-Acyl-sn-glycero-3-phosphoglycerol (n-C12:0) + H2O -> Dodecanoate (n-C12:0) + Glycerophosphoglycerol + H+ in the cytosol. Lysophospholipase L2 (2-acylglycerophosphoglycerol, n-C12:0), no gene assigned.
- Glycerophosphoglycerol + H2O -> Glycerol + Glycerol 3-phosphate + H+ in the cytosol. Glycerophosphodiester phosphodiesterase (Glycerophosphoglycerol) (EC 3.1.4.46), encoded by WP_062108165.1 or WP_062108196.1.
- 2-Acyl-sn-glycero-3-phosphoglycerol (n-C18:1) + H2O -> Glycerophosphoglycerol + H+ + Octadecenoate (n-C18:1) in the cytosol. Lysophospholipase L2 (2-acylglycerophosphoglycerol, n-C18:1), no gene assigned.
- H2O + 1,2-didodecanoyl-sn-glycerol 3-phosphate -> 1,2-Diacyl-sn-glycerol (didodecanoyl, n-C12:0) + Phosphate in the periplasm. Phosphatidate phosphatase (periplasmic, n-C12:0), no gene assigned.
- H2O + 1,2-ditetradecanoyl-sn-glycerol 3-phosphate -> 1,2-Diacyl-sn-glycerol (ditetradecanoyl, n-C14:0) + Phosphate in the periplasm. Phosphatidate phosphatase (periplasmic, n-C14:0), no gene assigned.
- H2O + 1,2-dioctadec-11-enoyl-sn-glycerol 3-phosphate -> 1,2-Diacyl-sn-glycerol (dioctadec-11-enoyl, n-C18:1) + Phosphate in the periplasm. Phosphatidate phosphatase (periplasmic, n-C18:1), no gene assigned.
- H2O + Phosphatidylglycerophosphate (didodecanoyl, n-C12:0) -> Phosphatidylglycerol (didodecanoyl, n-C12:0) + Phosphate in the periplasm. Phosphatidylglycerol phosphate phosphatase (periplasm, n-C14:0) (EC 3.1.3.27), no gene assigned.
- H2O + Phosphatidylglycerol (didodecanoyl, n-C12:0) -> 2-Acyl-sn-glycero-3-phosphoglycerol (n-C12:0) + Dodecanoate (n-C12:0) + H+ in the periplasm. Phospholipase A1 (phosphatidylglycerol, n-C12:0) (periplasm), no gene assigned.
- H2O + Phosphatidylglycerophosphate (dioctadec-11-enoyl, n-C18:1) -> Phosphatidylglycerol (dioctadec-11-enoyl, n-C18:1) + Phosphate in the periplasm. Phosphatidylglycerol phosphate phosphatase (periplasm, n-C18:1) (EC 3.1.3.27), no gene assigned.
- H2O + Phosphatidylglycerol (dioctadec-11-enoyl, n-C18:1) -> 2-Acyl-sn-glycero-3-phosphoglycerol (n-C18:1) + H+ + Octadecenoate (n-C18:1) in the periplasm. Phospholipase A1 (phosphatidylglycerol, n-C18:1) (periplasm), no gene assigned.
- H2O + 1,2-ditetradecanoyl-sn-glycerol 3-phosphate -> 2-tetradecanoyl-sn-glycerol 3-phosphate + Tetradecanoate (n-C14:0) in the periplasm. Phospholipase A1 (phosphatidate, n-C14:0) (periplasm) (EC 3.1.1.32), no gene assigned.
- H2O + 1,2-dihexadec-9-enoyl-sn-glycerol 3-phosphate -> 2-hexadec-9-enoyl-sn-glycerol 3-phosphate + Hexadecenoate (n-C16:1) in the periplasm. Phospholipase A1 (phosphatidate, n-C16:1) (periplasm), no gene assigned.
- H2O + Phosphatidylethanolamine (didodecanoyl, n-C12:0) -> 2-Acyl-sn-glycero-3-phosphoethanolamine (n-C12:0) + Dodecanoate (n-C12:0) + H+ in the periplasm. Phospholipase A1 (phosphatidylethanolamine, n-C12:0) (periplasm), no gene assigned.
- H2O + Phosphatidylethanolamine (ditetradecanoyl, n-C14:0) -> 2-Acyl-sn-glycero-3-phosphoethanolamine (n-C14:0) + H+ + Tetradecanoate (n-C14:0) in the periplasm. Phospholipase A1 (phosphatidylethanolamine, n-C14:0) (periplasm), no gene assigned.
- H2O + Phosphatidylethanolamine (ditetradec-7-enoyl, n-C14:1) -> 2-Acyl-sn-glycero-3-phosphoethanolamine (n-C14:1) + H+ + Tetradecenoate (n-C14:1) in the periplasm. Phospholipase A1 (phosphatidylethanolamine, n-C14:1) (periplasm), no gene assigned.
- H2O + Phosphatidylethanolamine (dihexadecanoyl, n-C16:0) -> 2-Acyl-sn-glycero-3-phosphoethanolamine (n-C16:0) + H+ + Hexadecanoate (n-C16:0) in the periplasm. Phospholipase A1 (phosphatidylethanolamine, n-C16:0) (periplasm) (EC 3.1.1.32), no gene assigned.
- H2O + Phosphatidylethanolamine (dihexadec-9enoyl, n-C16:1) -> 2-Acyl-sn-glycero-3-phosphoethanolamine (n-C16:1) + H+ + Hexadecenoate (n-C16:1) in the periplasm. Phospholipase A1 (phosphatidylethanolamine, n-C16:1) (periplasm), no gene assigned.
- H2O + Phosphatidylethanolamine (dioctadecanoyl, n-C18:0) -> 2-Acyl-sn-glycero-3-phosphoethanolamine (n-C18:0) + H+ + Octadecanoate (n-C18:0) in the periplasm. Phospholipase A1 (phosphatidylethanolamine, n-C18:0) (periplasm) (EC 3.1.1.32), no gene assigned.

Genes: WP_062105108.1, WP_062104793.1, WP_062108063.1, WP_062104970.1, WP_084781851.1, WP_062104649.1, WP_062110233.1, WP_062104797.1, WP_062107011.1, WP_062108165.1, WP_062108196.1, WP_062106283.1, WP_062104611.1